EMBL GEMs Streptobacillus notomytis KWG2: Butanoate metabolism
Organism: Streptobacillus notomytis KWG2
3 reactions and 1 gene.
The model file names no subsystems; reactions are grouped by the subsystem or pathway that their identifiers have in BiGG, VMH, KEGG or MetaCyc, so a group may be only a fragment of its pathway.

reaction | equation | compartment | EC | gene rule | PMID
Acetoin dehydrogenase | NAD+ + R Acetoin -> H+ + NADH + Diacetyl | cytosol | 1.1.1.303 | WP_073507839.1 | -
Acetoin dehydrogenase | NADP+ + R Acetoin -> H+ + NADPH + Diacetyl | cytosol | - | WP_073507839.1 | -
HCO3 equilibration reaction | CO2 + H2O <-> H+ + Bicarbonate | cytosol | 4.2.1.1 | none (spontaneous) | -